Valine, leucine, and isoleucine metabolism in Clostridium saccharolyticum WM1
Subsystem of AGORA2 Clostridium saccharolyticum WM1, a genome-scale metabolic model of Clostridium saccharolyticum WM1, version 2.01. It holds 24 reactions and 14 genes.

reaction | equation | compartment | EC | gene rule | PMID
23DHMPO: (R)-2,3-Dihydroxy-3-methylpentanoate:NADP+ oxidoreductase | (R)-2,3-Dihydroxy-3-methylpentanoate + NADP+ <=> (R)-3-Hydroxy-3-methyl-2-oxopentanoate + H+ + NADPH | cytosol | 1.1.1.86 | CLOSA_RS11140 | -
2AHBUTI: (S)-2-Aceto-2-hydroxybutanoate isomerase | (S)-2-Aceto-2-hydroxybutanoate <=> (R)-3-Hydroxy-3-methyl-2-oxopentanoate | cytosol | 1.1.1.86, 5.4.99.3 | CLOSA_RS11140 | -
ACOADH2: acyl-CoA dehydrogenase (Isobutiryl-CoA) | 2 isobutyryl-CoA(4-) + O2 => 2 2-Methylprop-2-enoyl-CoA + 2 H2O | cytosol | 1.3.8.1 | CLOSA_RS19725 or CLOSA_RS15055 | -
DHAD1: dihydroxy-acid dehydratase (2,3-dihydroxy-3-methylbutanoate) | (R)-2,3-Dihydroxy-3-methylbutanoate => 3-methyl-2-oxobutanoate + H2O | cytosol | 4.2.1.9 | CLOSA_RS16680 or CLOSA_RS18405 | -
3MOBS: 3-methyl-2-oxobutanoate synthase | 3-Carboxy-3-hydroxy-4-methylpentanoate + CoA + H+ <=> 3-methyl-2-oxobutanoate + Acetyl-CoA + H2O | cytosol | 2.3.3.13, 4.1.3.12 | CLOSA_RS19310 | -
VALTA: Valine Transaminase | 2-Oxoglutarate + L-valine <=> 3-methyl-2-oxobutanoate + L-glutamate | cytosol | 2.6.1.42, 2.6.1.6 | CLOSA_RS11625 | -
ILETA: Isoleucine Transaminase | 2-Oxoglutarate + L-isoleucine <=> 3-methyl-2-oxopentanoate + L-glutamate | cytosol | 2.6.1.42 | CLOSA_RS11625 | -
OIVD3: 2-oxoisovalerate dehydrogenase (acylating; 3-methyl-2-oxopentanoate) | 3-methyl-2-oxopentanoate + CoA + NAD+ => 2-methylbutanoyl-CoA(4-) + CO2 + NADH | cytosol | 1.2.1.25 | - | -
ACOAD20: (S)-2-methylbutanoyl-CoA:oxygen 2,3-oxidoreductase | 2 2-methylbutanoyl-CoA(4-) + O2 => 2 2-methylcrotonoyl-CoA(4-) + 2 H2O | cytosol | 1.3.8.1 | CLOSA_RS19725 or CLOSA_RS15055 | -
LEUTA: Leucine Transaminase | 2-Oxoglutarate + L-leucine <=> 4-methyl-2-oxopentanoate + L-glutamate | cytosol | 2.6.1.42, 2.6.1.6, 2.6.1.67 | CLOSA_RS11625 | -
OIVD1r: 2-oxoisovalerate dehydrogenase (acylating; 4-methyl-2-oxopentaoate) | 4-methyl-2-oxopentanoate + CoA + NAD+ <=> CO2 + Isovaleryl-CoA + NADH | cytosol | 1.2.1.25 | - | -
DHAD2: Dihydroxy-acid dehydratase (2,3-dihydroxy-3-methylpentanoate) | (R)-2,3-Dihydroxy-3-methylpentanoate => 3-methyl-2-oxopentanoate + H2O | cytosol | 4.2.1.9 | CLOSA_RS18405 or CLOSA_RS16680 | -
IPMDr: 3-isopropylmalate dehydrogenase (EC 1.1.1.85) | 3-Carboxy-2-hydroxy-4-methylpentanoate + NAD+ <=> 3-Carboxy-4-methyl-2-oxopentanoate + H+ + NADH | cytosol | 1.1.1.85 | CLOSA_RS18410 | -
IPPMIa: 3-isopropylmalate dehydratase | 3-Carboxy-2-hydroxy-4-methylpentanoate <=> 2-Isopropylmaleate + H2O | cytosol | 4.2.1.33 | CLOSA_RS11125 or CLOSA_RS11130 or (CLOSA_RS11130 and CLOSA_RS11125) | -
IPPMIb: 2-isopropylmalate hydratase | 2-Isopropylmaleate + H2O <=> 3-Carboxy-3-hydroxy-4-methylpentanoate | cytosol | 4.2.1.33 | CLOSA_RS11125 or CLOSA_RS11130 or (CLOSA_RS11125 and CLOSA_RS11130) | -
KARA1: ketol-acid reductoisomerase (2,3-dihydroxy-3-methylbutanoate) | (R)-2,3-Dihydroxy-3-methylbutanoate + NADP+ <=> (S)-2-Acetolactate + H+ + NADPH | cytosol | 1.1.1.86 | CLOSA_RS11140 | -
ACLS_b: 2-Acetolactate pyruvate-lyase (carboxylating) | (S)-2-Acetolactate + Thiamine diphosphate <=> Hydroxy ethyl Thiamin diphosphate + Pyruvate | cytosol | 2.2.1.6 | CLOSA_RS11145 and CLOSA_RS18400 | -
ACHBPL: (S)-2-Aceto-2-hydroxybutanoate pyruvate-lyase (carboxylating) | 2-Oxobutanoate + Hydroxy ethyl Thiamin diphosphate <=> (S)-2-Aceto-2-hydroxybutanoate + Thiamine diphosphate | cytosol | 2.2.1.6 | CLOSA_RS18400 and CLOSA_RS11145 | -
ACLS_a: pyruvatethiamin diphosphate acetaldehydetransferase | H+ + Pyruvate + Thiamine diphosphate => CO2 + Hydroxy ethyl Thiamin diphosphate | cytosol | 2.2.1.6 | CLOSA_RS18400 and CLOSA_RS11145 | -
ALACI: (S)-2-Acetolactate isomerase | (S)-2-Acetolactate <=> 2-Oxo-3-hydroxyisovalerate | cytosol | 5.4.99.3, 1.1.1.86 | CLOSA_RS11140 | -
KARA3: ketol-acid reductoisomerase (2,3-dihydroxy-3-methylbutanoate) | (R)-2,3-Dihydroxy-3-methylbutanoate + NADP+ <=> 2-Oxo-3-hydroxyisovalerate + H+ + NADPH | cytosol | 1.1.1.86 | CLOSA_RS11140 | -
MMSAD1: methylmalonate-semialdehyde dehydrogenase | 2-methyl-3-oxopropanoate + CoA + NAD+ => CO2 + NADH + Propanoyl-CoA | cytosol | 1.2.1.27 | CLOSA_RS19900 | -
MMSAD2: methylmalonate-semialdehyde dehydrogenase (propanol) | CoA + NAD+ + Propanal => H+ + NADH + Propanoyl-CoA | cytosol | 1.2.1.27 | CLOSA_RS09195 | -
MMSAD3: methylmalonate-semialdehyde dehydrogenase (malonic semialdehyde) | CoA + 3-oxopropanoate + NAD+ => Acetyl-CoA + CO2 + NADH | cytosol | 1.2.1.27 | CLOSA_RS19900 | -